1-deoxy-D-xylulose 5-phosphate biosynthesis in Labedaea rhizosphaerae

Class: Metabolic intermediate biosynthesis. Proteins placed by automatic annotation (unreviewed entries).

Sub-pathway: 1-deoxy-D-xylulose 5-phosphate from D-glyceraldehyde 3-phosphate and pyruvate
Step 1 of 1: 1-deoxy-D-xylulose-5-phosphate synthase (EC 2.2.1.7). Genes: dxs (EV186_108290, A0A4R6RZM4)
  D-glyceraldehyde 3-phosphate + pyruvate + H(+) = 1-deoxy-D-xylulose 5-phosphate + CO2 [RHEA:12605]
